# Folate biosynthesis - Anaerocolumna chitinilytica
KEGG pathway acht00790
Organism: Anaerocolumna chitinilytica (Prokaryotes > Bacteria > Clostridia > Anaerocolumna)
Projected from a reference pathway through KEGG orthologs, so not all of it need apply to this organism.
Class: Metabolism > Metabolism of cofactors and vitamins

## Reactions
- 7,8-Dihydroneopterin 3'-triphosphate => 7,8-Dihydroneopterin. 7,8-Dihydroneopterin 3'-triphosphate + 3 H2O <=> 7,8-Dihydroneopterin + 3 Orthophosphate (R04620, EC 3.1.3.1). Catalysed by alkaline phosphatase: bsdcttw_28750.
- Dihydropteroate => Dihydrofolate. ATP + Dihydropteroate + L-Glutamate <=> ADP + Orthophosphate + Dihydrofolate (R02237, EC 6.3.2.12, 6.3.2.17). Catalysed by dihydrofolate synthase / folylpolyglutamate synthase: folC (bsdcttw_35900).
- Dihydrofolate <=> Tetrahydrofolate. Tetrahydrofolate + NAD+ <=> Dihydrofolate + NADH + H+ (R00936, EC 1.5.1.3). Catalysed by dihydrofolate reductase: dfrA (bsdcttw_11050).
- Dihydrofolate <=> Tetrahydrofolate. Tetrahydrofolate + NADP+ <=> Dihydrofolate + NADPH + H+ (R00939, EC 1.5.1.3). Catalysed by dihydrofolate reductase: dfrA.
- GTP => 2,5-Diamino-6-(5-phospho-D-ribosylamino)pyrimidin-4(3H)-one. GTP + 4 H2O <=> Formate + 2,5-Diamino-6-(5-phospho-D-ribosylamino)pyrimidin-4(3H)-one + 2 Orthophosphate (R00425, EC 3.5.4.25). Catalysed by 3,4-dihydroxy 2-butanone 4-phosphate synthase / GTP cyclohydrolase II: ribA (bsdcttw_36180).
- Dihydrofolate <=> Folate. Dihydrofolate + NAD+ <=> Folate + NADH + H+ (R02235, EC 1.5.1.3). Catalysed by dihydrofolate reductase: dfrA.
- Folate => Tetrahydrofolate. Tetrahydrofolate + 2 NAD+ <=> Folate + 2 NADH + 2 H+ (R00937, EC 1.5.1.3). Catalysed by dihydrofolate reductase: dfrA.
- Tetrahydrofolate <=> THF-L-glutamate. ATP + Tetrahydrofolate + L-Glutamate <=> ADP + Orthophosphate + THF-L-glutamate (R00942, EC 6.3.2.17). Catalysed by dihydrofolate synthase / folylpolyglutamate synthase: folC.
- Folate => Tetrahydrofolate. Tetrahydrofolate + 2 NADP+ <=> Folate + 2 NADPH + 2 H+ (R00940, EC 1.5.1.3). Catalysed by dihydrofolate reductase: dfrA.
- Dihydrofolate <=> Folate. Dihydrofolate + NADP+ <=> Folate + NADPH + H+ (R02236, EC 1.5.1.3). Catalysed by dihydrofolate reductase: dfrA.
- 7,8-Dihydrobiopterin => Tetrahydrobiopterin. Tetrahydrobiopterin + NADP+ <=> 7,8-Dihydrobiopterin + NADPH + H+ (R11765, EC 1.5.1.3). Catalysed by dihydrofolate reductase: dfrA.
- THF-polyglutamate <=> THF-polyglutamate. ATP + THF-polyglutamate(n) + L-Glutamate <=> ADP + Orthophosphate + THF-polyglutamate(n+1) (R04241, EC 6.3.2.17). Catalysed by dihydrofolate synthase / folylpolyglutamate synthase: folC.
